A KEGG organism pathway
Organism: Candidatus Carsonella ruddii DC (Prokaryotes > Bacteria > other Gammaproteobacteria > Carsonella)
Genes are placed on KEGG's reference pathway by orthology. The organism may not use every step.

## Reactions
* L-Glutamine => Ammonia + L-Glutamate. L-Glutamine + H2O <=> L-Glutamate + Ammonia (R00256, EC 6.3.5.5). Catalysed by carbamoyl-phosphate synthase large subunit: carB (CRDC_00435); carbamoyl-phosphate synthase small subunit: carAc (CRDC_00430).
* L-Glutamine => Carbamoyl phosphate. 2 ATP + L-Glutamine + HCO3- + H2O <=> 2 ADP + Orthophosphate + L-Glutamate + Carbamoyl phosphate (R00575, EC 6.3.5.5). Catalysed by carbamoyl-phosphate synthase large subunit: carB; carbamoyl-phosphate synthase small subunit: carAc.
* (S)-1-Pyrroline-5-carboxylate <=> L-Glutamate. (S)-1-Pyrroline-5-carboxylate + NAD+ + 2 H2O <=> L-Glutamate + NADH + H+ (R00707, EC 1.2.1.88). Catalysed by RHH-type transcriptional regulator, proline utilization regulon repressor / proline dehydrogenase / delta 1-pyrroline-5-carboxylate dehydrogenase: CRDC_00490.
* (S)-1-Pyrroline-5-carboxylate <=> L-Glutamate. (S)-1-Pyrroline-5-carboxylate + NADP+ + 2 H2O <=> L-Glutamate + NADPH + H+ (R00708, EC 1.2.1.88). Catalysed by RHH-type transcriptional regulator, proline utilization regulon repressor / proline dehydrogenase / delta 1-pyrroline-5-carboxylate dehydrogenase: CRDC_00490.
* L-Aspartate => N6-(1,2-Dicarboxyethyl)-AMP. GTP + IMP + L-Aspartate <=> GDP + Orthophosphate + N6-(1,2-Dicarboxyethyl)-AMP (R01135, EC 6.3.4.4). Catalysed by adenylosuccinate synthase: purA (CRDC_00185).
* L-Aspartate => N-(L-Arginino)succinate. ATP + L-Citrulline + L-Aspartate <=> AMP + Diphosphate + N-(L-Arginino)succinate (R01954, EC 6.3.4.5). Catalysed by argininosuccinate synthase: argG (CRDC_00660).
* N-(L-Arginino)succinate => Fumarate. N-(L-Arginino)succinate <=> Fumarate + L-Arginine (R01086, EC 4.3.2.1). Catalysed by argininosuccinate lyase: argH (CRDC_01035).

Name of this pathway: Alanine, aspartate and glutamate metabolism - Candidatus Carsonella ruddii DC
KEGG pathway cri00250
Class: Metabolism > Amino acid metabolism
